CTP biosynthesis via salvage pathway in Levilactobacillus bambusae

Class: Pyrimidine metabolism. Proteins placed by automatic annotation (unreviewed entries).

Sub-pathway: CTP from cytidine
Step 1 of 3: uridine/cytidine kinase (EC 2.7.1.48). Genes: udk (DCM90_02195, A0A2V1N2E3)
  cytidine + ATP = CMP + ADP + H(+) [RHEA:24674]
  uridine + ATP = UMP + ADP + H(+) [RHEA:16825]
